Organism: Natronococcus pandeyae. Proteins placed by automatic annotation (unreviewed entries).

Member: 7-carboxy-7-deazaguanine synthase (EC 4.3.99.3). Genes: queE (CV102_02805, A0A8J8QAH2)
  6-carboxy-5,6,7,8-tetrahydropterin + H(+) = 7-carboxy-7-carbaguanine + NH4(+) [RHEA:27974]
Member: 7-cyano-7-deazaguanine synthase (EC 6.3.4.20). Genes: queC (CV102_02800, A0A8J8Q9J5)
  7-carboxy-7-carbaguanine + NH4(+) + 2 ATP = 7-cyano-7-carbaguanine + 2 AMP + 2 diphosphate + 2 H(+) [RHEA:27982]

Pathway: 7-cyano-7-deazaguanine biosynthesis (purine metabolism) in Natronococcus pandeyae.
